UMP biosynthesis via salvage pathway in Mycolicibacterium mucogenicum DSM 44124

Class: Pyrimidine metabolism. Proteins placed by automatic annotation (unreviewed entries).

Sub-pathway: UMP from uracil
Step 1 of 1: uracil phosphoribosyltransferase (EC 2.4.2.9). Genes: upp (C1S78_020930, A0A8E4R5K1), upp (C1S78_009925, A0A8E4RBD0)
  UMP + diphosphate = 5-phospho-alpha-D-ribose 1-diphosphate + uracil [RHEA:13017]
